panAsp_v1 (panAsp-GEM): Ether lipid metabolism
Organism: Aspergillus oryzae
4 reactions and 14 genes.

1. OtherAsp_R04360, EC 1.1.1.101
   NADP(+) + 1-Alkyl-sn-glycero-3-phosphate ⇌ H(+) (energy metabolism) + NADPH + O-Alkylglycerone phosphate  (cytoplasm)
   Genes: cluster_13424 or cluster_4585
   Note: Added from OtherAsp via addRxnsAndMets()

2. 1-Alkyl-2-acetyl-sn-glycero-3-phosphocholine acetohydrolase (OtherAsp_R04452), EC 3.1.1.47
   H2O + 2-Acetyl-1-alkyl-sn-glycero-3-phosphocholine ⇌ acetate + 1-Organyl-2-lyso-sn-glycero-3-phosphocholine  (cytoplasm)
   Genes: cluster_1139 or cluster_2010 or cluster_2396 or cluster_2828 or cluster_903
   Note: Added from OtherAsp via addRxnsAndMets()

3. plasmanylcholine 2-acylhydrolase (OtherAsp_R07387), EC 3.1.1.4
   H2O + 1-Radyl-2-acyl-sn-glycero-3-phosphocholine ⇌ monocarboxylic acid anion + 1-Organyl-2-lyso-sn-glycero-3-phosphocholine  (cytoplasm)
   Genes: cluster_1503 or cluster_1751 or cluster_3826 or cluster_416 or cluster_5725 or cluster_6767 or cluster_6998
   Note: Added from OtherAsp via addRxnsAndMets()

4. plasmenylethanolamine 2-acylhydrolase (OtherAsp_R07379), EC 3.1.1.4
   H2O + O-1-Alk-1-enyl-2-acyl-sn-glycero-3-phosphoethanolamine ⇌ monocarboxylic acid anion + 1-(1-Alkenyl)-sn-glycero-3-phosphoethanolamine  (cytoplasm)
   Genes: cluster_1503 or cluster_1751 or cluster_3826 or cluster_416 or cluster_5725 or cluster_6767 or cluster_6998
   Note: Added from OtherAsp via addRxnsAndMets()

Genes: cluster_13424, cluster_4585, cluster_1139, cluster_2010, cluster_2396, cluster_2828, cluster_903, cluster_1503, cluster_1751, cluster_3826, cluster_416, cluster_5725, cluster_6767, cluster_6998